Organism: Halomonas binhaiensis. Proteins placed by automatic annotation (unreviewed entries).

Sub-pathway: pyridoxine 5'-phosphate from D-erythrose 4-phosphate
Step 2 of 5: 4-phosphoerythronate dehydrogenase (EC 1.1.1.290). Genes: pdxB (E4T21_05985, A0A5C1ND62)
  4-phospho-D-erythronate + NAD(+) = (R)-3-hydroxy-2-oxo-4-phosphooxybutanoate + NADH + H(+) [RHEA:18829]
Step 3 of 5: phosphoserine transaminase (EC 2.6.1.52). Genes: serC (E4T21_10970, A0A5C1NIE3)
  4-(phosphooxy)-L-threonine + 2-oxoglutarate = (R)-3-hydroxy-2-oxo-4-phosphooxybutanoate + L-glutamate [RHEA:16573]
  O-phospho-L-serine + 2-oxoglutarate = 3-phosphooxypyruvate + L-glutamate [RHEA:14329]
Step 4 of 5: 4-hydroxythreonine-4-phosphate dehydrogenase (EC 1.1.1.262). Genes: pdxA (E4T21_03590, A0A5C1NER4)
  4-(phosphooxy)-L-threonine + NAD(+) = 3-amino-2-oxopropyl phosphate + CO2 + NADH [RHEA:32275]
Step 5 of 5: pyridoxine 5'-phosphate synthase (EC 2.6.99.2). Genes: pdxJ (E4T21_07555, A0A5C1NEW4)
  3-amino-2-oxopropyl phosphate + 1-deoxy-D-xylulose 5-phosphate = pyridoxine 5'-phosphate + phosphate + 2 H2O + H(+) [RHEA:15265]

Pathway: pyridoxine 5'-phosphate biosynthesis (cofactor biosynthesis) in Halomonas binhaiensis.
